Organism: Paenibacillus phyllosphaerae. Proteins placed by automatic annotation (unreviewed entries).

Sub-pathway: S-methyl-5-thio-alpha-D-ribose 1-phosphate from S-methyl-5'-thioadenosine (hydrolase route)
Step 2 of 2: S-methyl-5-thioribose kinase (EC 2.7.1.100). Genes: mtnK (FHS18_000340, A0A7W5FKV6)
  5-(methylsulfanyl)-D-ribose + ATP = 5-(methylsulfanyl)-alpha-D-ribose 1-phosphate + ADP + H(+) [RHEA:22312]

Sub-pathway: L-methionine from S-methyl-5-thio-alpha-D-ribose 1-phosphate
Step 1 of 6: S-methyl-5-thioribose-1-phosphate isomerase (EC 5.3.1.23). Genes: mtnA (FHS18_000341, A0A7W5FKQ8)
  5-(methylsulfanyl)-alpha-D-ribose 1-phosphate = 5-(methylsulfanyl)-D-ribulose 1-phosphate [RHEA:19989]
Step 2 of 6: methylthioribulose 1-phosphate dehydratase (EC 4.2.1.109). Genes: mtnB (FHS18_002519, A0A7W5AXD7)
  5-(methylsulfanyl)-D-ribulose 1-phosphate = 5-methylsulfanyl-2,3-dioxopentyl phosphate + H2O [RHEA:15549]
Step 4 of 6: 2-hydroxy-3-keto-5-methylthiopentenyl-1-phosphate phosphatase (EC 3.1.3.87). Genes: mtnX (FHS18_002518, A0A7W5AYG6)
  2-hydroxy-5-methylsulfanyl-3-oxopent-1-enyl phosphate + H2O = 1,2-dihydroxy-5-(methylsulfanyl)pent-1-en-3-one + phosphate [RHEA:14481]
Step 5 of 6: acireductone dioxygenase (Fe(2+)-requiring) (EC 1.13.11.54); acireductone dioxygenase (Ni(2+)-requiring) (EC 1.13.11.53). Genes: mtnD (FHS18_002428, A0A7W5AY96)
  1,2-dihydroxy-5-(methylsulfanyl)pent-1-en-3-one + O2 = 4-methylsulfanyl-2-oxobutanoate + formate + 2 H(+) [RHEA:24504]
  1,2-dihydroxy-5-(methylsulfanyl)pent-1-en-3-one + O2 = 3-(methylsulfanyl)propanoate + CO + formate + 2 H(+) [RHEA:14161]

Not placed at a step:
Other members. Genes: FHS18_006546 (A0A7W5B4T1)

Pathway: L-methionine biosynthesis via salvage pathway (amino-acid biosynthesis) in Paenibacillus phyllosphaerae.
